A KEGG organism pathway
Organism: Mustela putorius furo (domestic ferret) (Eukaryotes > Animals > Mammals > Carnivora)
Projected from a reference pathway through KEGG orthologs, so not all of it need apply to this organism.

Interactions and regulation (reference wiring, genes placed by orthology)
* 101679491 [OLFR] group (101679491 [OLFR], 101683918 [OLFR], 101684137 [OLFR], 101691750 [OLFR], 101694621 [OLFR], 106003445 [OLFR]) activates GNAL group (GNAL, GNB1, GNG7, GNG13).
* GNAL group activates ADCY3.
* ADCY3 activates 3',5'-Cyclic AMP.
* 3',5'-Cyclic AMP activates CNGA2/CNGA4/CNGB1.
* Calcium cation activates ANO2.
* Calcium cation activates NCALD by binding.
* NCALD activates GUCY2D/101683029 [GUCY2D_E].
* GUCY2D/101683029 [GUCY2D_E] activates 3',5'-Cyclic GMP.
* 3',5'-Cyclic GMP activates PRKG1/PRKG2 and CNGA3.
* GRK3/GRK2 inhibits 101679491 [OLFR] group by phosphorylation.
* 3',5'-Cyclic AMP activates PRKACA/PRKACB.
* PRKACA/PRKACB inhibits 101679491 [OLFR] group by phosphorylation.
* ARRB1/ARRB2 inhibits 101679491 [OLFR] group by phosphorylation.
* RGS2 inhibits ADCY3.
* 3',5'-Cyclic GMP activates PDE2A.
* Calcium cation activates CALM3 group (CALM3, CALML4, CALM2, CALML6, CALM1, 101681170 [CALM], 101681446 [CALM]) by binding.
* CALM3 group inhibits CNGA2/CNGA4/CNGB1.
* CALM3 group activates CAMK2D group (CAMK2D, CAMK2G, CAMK2A, CAMK2B) and PDE1A/PDE1B/PDE1C.
* CAMK2D group inhibits ADCY3 by phosphorylation.

Genes
* GRK3 (101676854): beta-adrenergic receptor kinase 2 [K00910; EC 2.7.11.15]
* GRK2 (101690956): beta-adrenergic receptor kinase 1 isoform X1 [K00910; EC 2.7.11.15]
* CALM3 (101674862): calmodulin [K02183]
* CALML4 (101674924): LOW QUALITY PROTEIN: calmodulin-like protein 4 [K02183]
* 101681170: calmodulin-like [K02183]
* 101681446: calmodulin-like protein 3 [K02183]
* CALM2 (101683659): calmodulin [K02183]
* CALML6 (101688912): calmodulin-like protein 6 isoform X1 [K02183]
* CALM1 (101691254): calmodulin [K02183]
* 101679491: olfactory receptor 1J2 [K04257]
* 101683918: olfactory receptor 1A1-like [K04257]
* 101684137: olfactory receptor 9I1 [K04257]
* 101691750: olfactory receptor 6M1 [K04257]
* 101694621: olfactory receptor 4A15-like [K04257]
* 106003445: LOW QUALITY PROTEIN: olfactory receptor 50-like [K04257]
* PRKACA (101681986): cAMP-dependent protein kinase catalytic subunit alpha isoform X1 [K04345; EC 2.7.11.11]
* PRKACB (101692436): cAMP-dependent protein kinase catalytic subunit beta isoform X1 [K04345; EC 2.7.11.11]
* ARRB1 (101685574): beta-arrestin-1 isoform X1 [K04439]
* ARRB2 (101686674): beta-arrestin-2 [K04439]
* CAMK2D (101670702): calcium/calmodulin-dependent protein kinase type II subunit delta isoform X1 [K04515; EC 2.7.11.17]
* CAMK2G (101681123): calcium/calmodulin-dependent protein kinase type II subunit gamma isoform X1 [K04515; EC 2.7.11.17]
* CAMK2A (101682911): calcium/calmodulin-dependent protein kinase type II subunit alpha isoform X1 [K04515; EC 2.7.11.17]
* CAMK2B (101684734): calcium/calmodulin-dependent protein kinase type II subunit beta isoform X2 [K04515; EC 2.7.11.17]
* GNB1 (101690759): guanine nucleotide-binding protein G(I)/G(S)/G(T) subunit beta-1 [K04536]
* GNG7 (101677959): guanine nucleotide-binding protein G(I)/G(S)/G(O) subunit gamma-7 isoform X2 [K04543]
* GNG13 (101676486): guanine nucleotide-binding protein G(I)/G(S)/G(O) subunit gamma-13 [K04547]
* GNAL (101687077): guanine nucleotide-binding protein G(olf) subunit alpha [K04633]
* CNGA2 (101676296): cyclic nucleotide gated channel alpha 2 [K04949]
* CNGA3 (101680160): cyclic nucleotide gated channel alpha 3 [K04950]
* CNGA4 (101682996): cyclic nucleotide gated channel alpha 4 [K04951]
* CNGB1 (101673042): cyclic nucleotide gated channel beta 1 [K04952]
* SLC8A3 (101680809): sodium/calcium exchanger 3 isoform X1 [K05849]
* SLC8A2 (101687861): sodium/calcium exchanger 2 [K05849]
* SLC8A1 (101693907): sodium/calcium exchanger 1 isoform X1 [K05849]
* PRKG1 (101687177): cGMP-dependent protein kinase 1 isoform X1 [K07376; EC 2.7.11.12]
* ADCY3 (101671296): adenylate cyclase type 3 isoform X1 [K08043; EC 4.6.1.1]
* GUCY2D (101673015): retinal guanylyl cyclase 1 [K12321; EC 4.6.1.2]
* 101683029: olfactory guanylyl cyclase GC-D-like [K12321; EC 4.6.1.2]
* SLC24A4 (101683810): sodium/potassium/calcium exchanger 4 isoform X1 [K13752]
* PDE1A (101670093): calcium/calmodulin-dependent 3',5'-cyclic nucleotide phosphodiesterase 1A [K13755; EC 3.1.4.17]
* PDE1B (101683760): calcium/calmodulin-dependent 3',5'-cyclic nucleotide phosphodiesterase 1B isoform X1 [K13755; EC 3.1.4.17]
* PDE1C (101689839): calcium/calmodulin-dependent 3',5'-cyclic nucleotide phosphodiesterase 1C isoform X1 [K13755; EC 3.1.4.17]
* RGS2 (101686639): regulator of G-protein signaling 2 [K18154]
* PDE2A (101686807): cGMP-dependent 3',5'-cyclic phosphodiesterase [K18283; EC 3.1.4.17]
* PRKG2 (101673181): cGMP-dependent protein kinase 2 isoform X1 [K19477; EC 2.7.11.12]
* ANO2 (101677440): anoctamin-2 [K19497]
* NCALD (101685153): neurocalcin delta [K19695]

The pathway described above: Olfactory transduction - Mustela putorius furo (domestic ferret)
KEGG pathway mpuf04740
Class: Organismal Systems > Sensory system
